Organism: Prunus mume
Source: PlantRegMap
Method: promoter motif matches that lie in conserved elements or pass the FunTFBS conservation filter

Targets with a functional binding site (FunTFBS) (9):
LOC103322233, LOC103322456, LOC103326266, LOC103328599, LOC103330275, LOC103337377, LOC103338786, LOC103340740, LOC103340791

Targets with a motif in a conserved element (131):
LOC103340347, TRNAS-UGA, LOC103329594, LOC103324407, LOC103340820, LOC103321058, LOC103338763, LOC103329343, LOC103333952, LOC107881620, LOC103334153, LOC103320864, LOC103337651, LOC103320865, LOC103339533, LOC103340012, LOC103334418, LOC103326182, LOC107881446, LOC103339657, LOC103321770, LOC103323001, LOC103340684, LOC103332770, LOC103338523,
LOC103323608, LOC103325282, LOC103327688, LOC103338815, LOC103321660, LOC103341592, LOC107880265, LOC103327317, LOC103340808, LOC103320362, LOC107880150, LOC103329253, LOC103332359, LOC103325372, LOC103319934, LOC103341354, LOC103334887, LOC103321160, LOC103322284, ndhB, LOC103319712, LOC103321655, LOC103332778, LOC103333355, LOC103333680,
LOC103344487, LOC103334523, LOC103338524, LOC103339407, LOC103326513, LOC103337592, LOC103333884, LOC103327368, LOC103331221, LOC103334496, LOC103336183, LOC107880383, LOC103341727, LOC103336901, LOC103333372, LOC103340731, LOC103333969, LOC103329429, LOC103340106, LOC103332692, LOC103339875, LOC103334380, LOC103333240, LOC103330273, LOC103333583,
LOC103344664, LOC103343096, LOC103321103, LOC103321911, LOC103341968, LOC107881964, LOC103321526, LOC103339367, LOC103340056, LOC103340059, LOC103323066, LOC103320820, LOC103343817, LOC103331940, LOC103334985, TRNAG-UCC, LOC103323714, LOC103338629, LOC103332786, LOC103325792, LOC103325571, LOC103324705, LOC103325908, LOC103332760, LOC103337490,
LOC103325525, LOC103329790, LOC103324652, LOC103322123, LOC103325425, LOC103324618, LOC103322524, LOC103319997, LOC103341327, LOC103319242, LOC103325934, LOC103335170, LOC103340165, LOC103334864, LOC103324063, LOC103320539, LOC103339499, LOC103340108, LOC103337740, LOC103341734, LOC103333196, LOC103334195, LOC103340209, LOC103330473, LOC107881356,
LOC103338121, LOC103335629, LOC103338311, LOC103337972, LOC103342364, LOC103323942

Regulon: LOC103330718 targets
Product: agamous-like MADS-box protein AGL15
